Acetyl-CoA biosynthesis in Flavobacterium salmonis

Class: Metabolic intermediate biosynthesis. Proteins placed by automatic annotation (unreviewed entries).

Sub-pathway: acetyl-CoA from acetate
Step 1 of 2: acetate kinase (EC 2.7.2.1). Genes: ackA (FLAT13_04783, A0A6V6ZBH9)
  acetate + ATP = acetyl phosphate + ADP [RHEA:11352]
Step 2 of 2: phosphate acetyltransferase (EC 2.3.1.8). Genes: FLAT13_04784 (A0A6V6ZC02)
  acetyl-CoA + phosphate = acetyl phosphate + CoA [RHEA:19521]
